A KEGG organism pathway
Organism: Clostridium estertheticum (Prokaryotes > Bacteria > Clostridia > Clostridium)
Projected from a reference pathway through KEGG orthologs, so not all of it need apply to this organism.

[Interactions and regulation (reference wiring, genes placed by orthology)]
A7L45_11615 [iscS]/A7L45_17925 [iscS] activates A7L45_17920 [thiI].
A7L45_17920 [thiI] binds A7L45_01980 [thiF].
A7L45_01975 [thiS] activates A7L45_01980 [thiF].

[Genes]
A7L45_11615: cysteine desulfurase NifS [K04487; EC 2.8.1.7]
A7L45_17925: cysteine desulfurase [K04487; EC 2.8.1.7]
A7L45_11605: tRNA 2-thiouridine(34) synthase MnmA [K00566; EC 2.8.1.13]
A7L45_05890: cyclic pyranopterin phosphate synthase MoaA [K03639; EC 4.1.99.22]
A7L45_05895: molybdenum cofactor biosynthesis protein C [K03637; EC 4.6.1.17]
A7L45_05885: molybdenum cofactor biosynthesis protein [K03831; EC 2.7.7.75]
A7L45_17920: tRNA 4-thiouridine(8) synthase ThiI [K03151; EC 2.8.1.4]
A7L45_01975: thiamine biosynthesis protein ThiS [K03154]
A7L45_01980: thiamine biosynthesis protein ThiF [K03148; EC 2.7.7.73]

The pathway described above: Sulfur relay system - Clostridium estertheticum
KEGG pathway ceu04122
Class: Genetic Information Processing > Folding, sorting and degradation

Ubiquitin and ubiquitin-like proteins (Ubls) are signalling messengers that control many cellular functions, such as cell proliferation, apoptosis, and DNA repair. It is suggested that Ub-protein modification evolved from prokaryotic sulfurtransfer systems. Molybdenum cofactor (Moco) and thiamin are sulfur-containing cofactors whose biosynthesis includes a key sulfur transfer step that uses unique sulfur carrier proteins, MoaD and ThiS. Ubiquitin, MoaD, and ThiS are all structurally related proteins whose C-termini are activated through adenylation by homologous E1-like enzymes. s2T biosynthesis may share similar chemistry with Moco and thiamin synthesis. In Saccharomyces cerevisiae, Urm1 and Uba4 function as part of a ubl protein conjugation system, though they have sequence homology to bacterial sulfur-transfer enzymes and the ability to function in sulfur transfer.
